Organism: Pollutimonas bauzanensis. Proteins placed by automatic annotation (unreviewed entries).

Sub-pathway: sn-glycerol 3-phosphate from glycerol
Step 1 of 1: glycerol kinase (EC 2.7.1.30). Genes: glpK (SAMN04488135_112115, A0A1M5Z5C6)
  glycerol + ATP = sn-glycerol 3-phosphate + ADP + H(+) [RHEA:21644]

Pathway: glycerol degradation via glycerol kinase pathway (polyol metabolism) in Pollutimonas bauzanensis.
